Protein biosynthesis > organelle machinery > plastidial ribosome biogenesis > rRNA maturation > 16S-rRNA maturation factor (RBF1)
Cucumis sativus, MapMan bin assignment (MapMan store resource 536)

Identifier: 17.6.2.1.8
Parent bin: Protein biosynthesis > organelle machinery > plastidial ribosome biogenesis > rRNA maturation

Genes assigned to this bin (1):
- csav3_2g015360
